Thermogladius sp. 4427co

Carbohydrate-active enzymes of this genome, by CAZy family (locus or protein name [GenBank protein]).
Taxonomy ID: 3450718
Lineage: cellular organisms; Archaea; Thermoproteati; Thermoproteota; Thermoprotei; Desulfurococcales; Desulfurococcaceae; Thermogladius; unclassified Thermogladius
Glycoside Hydrolases (GH) in 9 proteins; GlycosylTransferases (GT) in 20 proteins

GH13 (2): ACSU1N_04370 [XYS38918.1]; ACSU1N_00450 [XYS39553.1]
GH38 (1): ACSU1N_06465 [XYS39315.1]
GH57 (4): ACSU1N_02110 [XYS39856.1]; ACSU1N_07040 [XYS39422.1]; ACSU1N_07025 [XYS39419.1]; ACSU1N_07035 [XYS39421.1]
GH122 (1): ACSU1N_05355 [XYS39103.1]
GHnc (1): ACSU1N_05505 [XYS39130.1]
GT2 (7): ACSU1N_02280 [XYS40142.1]; ACSU1N_02210 [XYS39874.1]; ACSU1N_05905 [XYS39207.1]; ACSU1N_01125 [XYS39681.1]; ACSU1N_00295 [XYS39522.1]; ACSU1N_07070 [XYS39427.1]; ACSU1N_04005 [XYS38856.1]
GT4 (7): ACSU1N_05205 [XYS39075.1]; ACSU1N_02250 [XYS39882.1]; ACSU1N_02290 [XYS39889.1]; ACSU1N_02395 [XYS39909.1]; ACSU1N_02255 [XYS39883.1]; ACSU1N_02405 [XYS39911.1]; ACSU1N_07205 (fragment) [XYS39453.1]
GT5 (1): ACSU1N_07030 [XYS39420.1]
GT35 (1): ACSU1N_01035 [XYS39663.1]
GT66 (1): ACSU1N_00960 [XYS39649.1]
GT115 (1): ACSU1N_04760 [XYS38988.1]
GTnc (2): ACSU1N_03495 (fragment) [XYS40100.1]; ACSU1N_02400 [XYS39910.1]